Organism: Eragrostis curvula
Source: MapMan bin assignment (PLAZA 5.0)

Genes assigned to this bin (29):
EJB05_02237 EJB05_04726 EJB05_04940 EJB05_06478 EJB05_11153 EJB05_12483 EJB05_14744 EJB05_17973 EJB05_18739 EJB05_20047 EJB05_20139 EJB05_21650 EJB05_24495 EJB05_24718 EJB05_25487 EJB05_29536 EJB05_29558 EJB05_35837 EJB05_37232 EJB05_37749 EJB05_43644 EJB05_44759 EJB05_46985 EJB05_47920 EJB05_48119
EJB05_51284 EJB05_53007 EJB05_57257 EJB05_58095

MapMan bin: Protein modification > protein folding > protein folding catalyst (FKBP)
Identifier: 18.13.2
Parent bin: Protein modification > protein folding
